Heme O biosynthesis in Sandarakinorhabdus cyanobacteriorum

Class: Porphyrin-containing compound metabolism. Proteins placed by automatic annotation (unreviewed entries).

Sub-pathway: heme O from protoheme
Step 1 of 1: heme o synthase (EC 2.5.1.141). Genes: ctaB (CHU93_12670, A0A255YBV4)
  heme b + (2E,6E)-farnesyl diphosphate + H2O = Fe(II)-heme o + diphosphate [RHEA:28070]
